DTTP biosynthesis in Tianweitania sediminis

Class: Pyrimidine metabolism. Proteins placed by automatic annotation (unreviewed entries).

Member: thymidylate synthase (EC 2.1.1.45). Genes: thyA (J5Y06_10930, A0A8J7RNP5)
  dUMP + (6R)-5,10-methylene-5,6,7,8-tetrahydrofolate = 7,8-dihydrofolate + dTMP [RHEA:12104]
